L-glutamate biosynthesis via GLT pathway in Sugiyamaella lignohabitans

Class: Amino-acid biosynthesis. Proteins placed by automatic annotation (unreviewed entries).

Sub-pathway: L-glutamate from 2-oxoglutarate and L-glutamine (NAD(+) route)
Step 1 of 1: glutamate synthase (NADH) (EC 1.4.1.14). Genes: GLT1 (AWJ20_5040, A0A167EHB1)
  2 L-glutamate + NAD(+) = L-glutamine + 2-oxoglutarate + NADH + H(+) [RHEA:13753]
